Methylglyoxal degradation in Aspergillus welwitschiae

Class: Secondary metabolite metabolism. Proteins placed by automatic annotation (unreviewed entries).

Sub-pathway: (R)-lactate from methylglyoxal
Step 1 of 2: lactoylglutathione lyase (EC 4.4.1.5). Genes: BDQ94DRAFT_137936 (A0A3F3QBM5)
  (R)-S-lactoylglutathione = methylglyoxal + glutathione [RHEA:19069]
Step 2 of 2: hydroxyacylglutathione hydrolase (EC 3.1.2.6). Genes: BDQ94DRAFT_135103 (A0A3F3QGM3)
  an S-(2-hydroxyacyl)glutathione + H2O = a 2-hydroxy carboxylate + glutathione + H(+) [RHEA:21864]
